Solute transport > carrier-mediated transport > APC superfamily > NCS-2 family
Zea mays, MapMan bin assignment (PLAZA 5.0)

Identifier: 24.2.3.3
Parent bin: Solute transport > carrier-mediated transport > APC superfamily
Child terms with annotated genes: Solute transport > carrier-mediated transport > APC superfamily > NCS-2 family > purine transporter (AZG) (3); Solute transport > carrier-mediated transport > APC superfamily > NCS-2 family > solute transporter (NAT) (19)

Solute transport > carrier-mediated transport > APC superfamily > NCS-2 family > purine transporter (AZG) (3):
LOC100273969, LOC100280431, LOC103647967

Solute transport > carrier-mediated transport > APC superfamily > NCS-2 family > solute transporter (NAT) (19):
- Zm00001eb418780
- Zm00001eb111040
- LOC100273531 (uncharacterized LOC100273531)
- LOC100383449 (uncharacterized LOC100383449)
- LOC100272944 (uncharacterized LOC100272944)
- LOC100285674 (solute carrier family 23 member 2)
- Zm00001eb318490
- LOC542332 (permease 1)
- Zm00001eb077150
- Zm00001eb208720
- LOC100279219 (Nucleobase-ascorbate transporter 12)
- Zm00001eb211490
- LOC103652969 (nucleobase-ascorbate transporter 2)
- LOC100284030 (permease I)
- LOC100279209 (uncharacterized LOC100279209)
- LOC100282103 (uncharacterized LOC100282103)
- Zm00001eb326980
- LOC100279915 (uncharacterized LOC100279915)
- LOC100279038 (Nucleobase-ascorbate transporter 3)
